Protein lipoylation via endogenous pathway in Zavarzinia aquatilis

Class: Protein modification. Proteins placed by automatic annotation (unreviewed entries).

Sub-pathway: protein N(6)-(lipoyl)lysine from octanoyl-[acyl-carrier-protein]
Step 1 of 2: lipoyl(octanoyl) transferase (EC 2.3.1.181). Genes: lipB (DKG74_14380, A0A317E4P2)
  octanoyl-[ACP] + L-lysyl-[protein] = N(6)-octanoyl-L-lysyl-[protein] + holo-[ACP] + H(+) [RHEA:17665]
Step 2 of 2: lipoyl synthase (EC 2.8.1.8). Genes: lipA (DKG74_02705, A0A317EIC8)
  [[Fe-S] cluster scaffold protein carrying a second [4Fe-4S](2+) cluster] + N(6)-octanoyl-L-lysyl-[protein] + 2 oxidized [2Fe-2S]-[ferredoxin] + 2 S-adenosyl-L-methionine + 4 H(+) = [[Fe-S] cluster scaffold protein] + N(6)-[(R)-dihydrolipoyl]-L-lysyl-[protein] + 4 Fe(3+) + 2 hydrogen sulfide + 2 5'-deoxyadenosine + 2 L-methionine + 2 reduced [2Fe-2S]-[ferredoxin] [RHEA:16585]
